# Protein translocation > endoplasmic reticulum > co-translational insertion system > SRP (signal recognition particle) complex > component SRP9

Organism: Eucalyptus grandis
Source: MapMan bin assignment (PLAZA 5.0)

Genes assigned to this bin (1):
- LOC104427539 (signal recognition particle 9 kDa protein)

Identifier: 23.3.1.1.3
Parent bin: Protein translocation > endoplasmic reticulum > co-translational insertion system > SRP (signal recognition particle) complex
